Biosynthesis of various plant secondary metabolites - Mycobacteroides salmoniphilum
KEGG pathway msal00999
Organism: Mycobacteroides salmoniphilum (Prokaryotes > Bacteria > Actinomycetota > Mycobacteroides)
Projected from a reference pathway through KEGG orthologs, so not all of it need apply to this organism.
Class: Metabolism > Biosynthesis of other secondary metabolites

## Reactions
L-Methionine => S-Adenosyl-L-methionine. Orthophosphate + Diphosphate + S-Adenosyl-L-methionine <=> ATP + L-Methionine + H2O (R00177, EC 2.5.1.6). Catalysed by S-adenosylmethionine synthetase: metK (DSM43276_02517).
cis-beta-D-Glucosyl-2-hydroxycinnamate => cis-2-Hydroxycinnamate. cis-beta-D-Glucosyl-2-hydroxycinnamate + H2O <=> cis-2-Hydroxycinnamate + D-Glucose (R04998, EC 3.2.1.21). Catalysed by beta-glucosidase: bglA_1 (DSM43276_02983).
